LPS lipid A biosynthesis in Propioniciclava coleopterorum

Class: Bacterial outer membrane biogenesis. Proteins placed by automatic annotation (unreviewed entries).

Member: UDP-N-acetylglucosamine diphosphorylase (EC 2.7.7.23); glucosamine-1-phosphate N-acetyltransferase (EC 2.3.1.157). Genes: glmU (G7070_04145, A0A6G7Y468)
  N-acetyl-alpha-D-glucosamine 1-phosphate + UTP + H(+) = UDP-N-acetyl-alpha-D-glucosamine + diphosphate [RHEA:13509]
  alpha-D-glucosamine 1-phosphate + acetyl-CoA = N-acetyl-alpha-D-glucosamine 1-phosphate + CoA + H(+) [RHEA:13725]
